A KEGG organism pathway
Organism: Denitrificimonas caeni (Prokaryotes > Bacteria > other Gammaproteobacteria > Denitrificimonas)
Genes are placed on KEGG's reference pathway by orthology. The organism may not use every step.

## Reaction sequence 1
(1) D-Fructose 6-phosphate + D-Glyceraldehyde 3-phosphate <=> D-Erythrose 4-phosphate + D-Xylulose 5-phosphate (R01067, EC 2.2.1.1). Catalysed by transketolase: tkt (O6P33_02815).
(2) D-Erythrose 4-phosphate + D-Fructose 6-phosphate <=> Sedoheptulose 7-phosphate + D-Glyceraldehyde 3-phosphate. Sedoheptulose 7-phosphate + D-Glyceraldehyde 3-phosphate <=> D-Erythrose 4-phosphate + D-Fructose 6-phosphate (R08575, EC 2.2.1.2). Catalysed by transaldolase: tal (O6P33_09400).
(3) Sedoheptulose 7-phosphate + D-Glyceraldehyde 3-phosphate <=> D-Ribose 5-phosphate + D-Xylulose 5-phosphate (R01641, EC 2.2.1.1). Catalysed by transketolase: tkt.
(4) D-Xylulose 5-phosphate <=> D-Ribulose 5-phosphate. D-Ribulose 5-phosphate <=> D-Xylulose 5-phosphate (R01529, EC 5.1.3.1). Catalysed by ribulose-phosphate 3-epimerase: rpe (O6P33_03485).
(5) D-Ribulose 5-phosphate <=> D-Ribose 5-phosphate. D-Ribose 5-phosphate <=> D-Ribulose 5-phosphate (R01056, EC 5.3.1.6). Catalysed by ribose 5-phosphate isomerase A: rpiA (O6P33_03080).

## Reaction sequence 2 (genes listed for only part of it)
(1) beta-D-Glucose 6-phosphate => D-Glucono-1,5-lactone 6-phosphate. beta-D-Glucose 6-phosphate + NADP+ <=> D-Glucono-1,5-lactone 6-phosphate + NADPH + H+ (R02736, EC 1.1.1.363, 1.1.1.49). Catalysed by glucose-6-phosphate 1-dehydrogenase: zwf (O6P33_03260). Alternatively: beta-D-Glucose 6-phosphate + NAD+ <=> D-Glucono-1,5-lactone 6-phosphate + NADH + H+ (R10907, EC 1.1.1.363). Catalysed by glucose-6-phosphate 1-dehydrogenase: zwf.
(2) D-Glucono-1,5-lactone 6-phosphate => 6-Phospho-D-gluconate. Reaction R02035. No gene is listed for this step.
(3) 6-Phospho-D-gluconate => D-Ribulose 5-phosphate. Reaction R01528 or R10221. No gene is listed for this step.
(4) D-Ribulose 5-phosphate <=> D-Xylulose 5-phosphate. Reaction R01529 (rpe), as in step 4 of reaction sequence 1.
(5) From the product of step 3: D-Ribulose 5-phosphate <=> D-Ribose 5-phosphate. Reaction R01056 (rpiA), as in step 5 of reaction sequence 1.
(6) D-Ribose 5-phosphate + D-Xylulose 5-phosphate <=> Sedoheptulose 7-phosphate + D-Glyceraldehyde 3-phosphate. Reaction R01641 (tkt), as in step 3 of reaction sequence 1.
(7) Sedoheptulose 7-phosphate + D-Glyceraldehyde 3-phosphate <=> D-Erythrose 4-phosphate + D-Fructose 6-phosphate. Reaction R08575 (tal), as in step 2 of reaction sequence 1.
(8) D-Erythrose 4-phosphate + D-Xylulose 5-phosphate <=> D-Fructose 6-phosphate + D-Glyceraldehyde 3-phosphate. Reaction R01067 (tkt), as in step 1 of reaction sequence 1.
(9) D-Fructose 6-phosphate <=> alpha-D-Glucose 6-phosphate. alpha-D-Glucose 6-phosphate <=> D-Fructose 6-phosphate (R13199, EC 5.3.1.9). Catalysed by glucose-6-phosphate isomerase: pgi (O6P33_11905).
(10) alpha-D-Glucose 6-phosphate <=> beta-D-Glucose 6-phosphate (R02739, EC 5.3.1.9). Catalysed by glucose-6-phosphate isomerase: pgi.

## Reaction sequence 3 (genes listed for only part of it)
(1) beta-D-Glucose 6-phosphate => D-Glucono-1,5-lactone 6-phosphate. Reaction R02736 (zwf), as in step 1 of reaction sequence 2.
(2) D-Glucono-1,5-lactone 6-phosphate => 6-Phospho-D-gluconate. Reaction R02035. No gene is listed for this step.
(3) 6-Phospho-D-gluconate => 2-Dehydro-3-deoxy-6-phospho-D-gluconate. 6-Phospho-D-gluconate <=> 2-Dehydro-3-deoxy-6-phospho-D-gluconate + H2O (R02036, EC 4.2.1.12). Catalysed by phosphogluconate dehydratase: edd (O6P33_09140).
(4) 2-Dehydro-3-deoxy-6-phospho-D-gluconate <=> D-Glyceraldehyde 3-phosphate + Pyruvate (R05605, EC 4.1.2.14). Catalysed by 2-dehydro-3-deoxyphosphogluconate aldolase / (4S)-4-hydroxy-2-oxoglutarate aldolase: O6P33_09135.

## Further reactions
* D-Fructose 1,6-bisphosphate <=> D-Glyceraldehyde 3-phosphate. D-Fructose 1,6-bisphosphate <=> Glycerone phosphate + D-Glyceraldehyde 3-phosphate (R01068, EC 4.1.2.13). Catalysed by fructose-bisphosphate aldolase, class II: fba (O6P33_02830).
* D-Ribose 5-phosphate <=> 5-Phospho-alpha-D-ribose 1-diphosphate. ATP + D-Ribose 5-phosphate <=> AMP + 5-Phospho-alpha-D-ribose 1-diphosphate (R01049, EC 2.7.6.1). Catalysed by ribose-phosphate pyrophosphokinase: O6P33_05360.
* D-Fructose 1,6-bisphosphate => D-Fructose 6-phosphate. D-Fructose 1,6-bisphosphate + H2O <=> D-Fructose 6-phosphate + Orthophosphate (R00762, EC 3.1.3.11). Catalysed by fructose-1,6-bisphosphatase I: O6P33_00610.
* alpha-D-Glucose 6-phosphate <=> beta-D-Fructose 6-phosphate (R02740, EC 5.3.1.9). Catalysed by glucose-6-phosphate isomerase: pgi.
* D-Gluconic acid => 2-Keto-D-gluconic acid. D-Gluconic acid + FAD <=> 2-Keto-D-gluconic acid + FADH2 (R01741, EC 1.1.99.3). Catalysed by gluconate 2-dehydrogenase gamma chain: O6P33_02840.
* alpha-D-Ribose 1-phosphate <=> D-Ribose 5-phosphate (R01057, EC 5.4.2.2). Catalysed by phosphoglucomutase: O6P33_11990; phosphomannomutase / phosphoglucomutase: O6P33_01100.
* 2-Amino-2-deoxy-D-gluconate => 2-Dehydro-3-deoxy-D-gluconate. 2-Amino-2-deoxy-D-gluconate <=> 2-Dehydro-3-deoxy-D-gluconate + Ammonia (R01544, EC 4.3.1.9). Catalysed by glucosaminate ammonia-lyase: trxB (O6P33_11215).

This pathway is Pentose phosphate pathway - Denitrificimonas caeni.
KEGG pathway dce00030
Class: Metabolism > Carbohydrate metabolism

## Modules complete in this genome
* PRPP biosynthesis, ribose-5P => PRPP (M00005)
* Pentose phosphate pathway, non-oxidative phase, fructose-6P => ribose-5P (M00007)
